N-acetylneuraminate degradation in Streptomyces colonosanans

Class: Amino-sugar metabolism. Proteins placed by automatic annotation (unreviewed entries).

Sub-pathway: D-fructose 6-phosphate from N-acetylneuraminate
Step 5 of 5: glucosamine-6-phosphate deaminase (EC 3.5.99.6). Genes: nagB (BIV24_29990, A0A1S2NTG0)
  alpha-D-glucosamine 6-phosphate + H2O = beta-D-fructose 6-phosphate + NH4(+) [RHEA:12172]
